pentose phosphate pathway

Organism: Micromonas pusilla CCMP1545
Source: MpusillaCyc enzyme list, placed on PMN pathways by enzyme name (computationally predicted pathway/genome database)

Identifier: PENTOSE-P-PWY
Synonyms: pentose shunt; hexose monophosphate shunt; phosphogluconate pathway; superpathway of oxidative and non-oxidative branches of pentose phosphate pathway
Pathway class: Pentose Phosphate Pathways
Sub-pathways: pentose phosphate pathway (non-oxidative branch); pentose phosphate pathway (oxidative branch) I
Evidence in the reference record: computational

Summary (from the reference record of this pathway):
General Information: The pentose phosphate pathway is an alternative way of oxidizing glucose. This oxidation is coupled with NADPH synthesis. The pathway has two primary reaction sequences: the pentose phosphate pathway (oxidative branch) I and the pentose phosphate pathway (non-oxidative branch). In the former, β-D-glucose 6-phosphate is oxidized to D-ribulose 5-phosphate; this step is the source of reducing equivalents for biosynthesis reactions in the shape of NADPH. The subsequent non-oxidative portion represents a series of transaldolase and transketolase reactions, in which D-ribulose 5-phosphate is converted into β-D-fructofuranose 6-phosphate and D-glyceraldehyde 3-phosphate. As a result this pathway is a source of reducing power and is also important for the conversion of hexoses to pentoses. This pathway is usually understood to be cytosolic. However, it was shown in spinach that the complete set of pentose phosphate pathway enzymes could be found in the chloroplasts of leaf cells, whereas only enzymes covering the first two steps of the pathway could be found in the cytosol [PMID 12228497].

Steps:
[pentose phosphate pathway (oxidative branch) I]
1. D-glucopyranose 6-phosphate + NADP+ => 6-phospho D-glucono-1,5-lactone + NADPH + H+ (EC 1.1.1.49; GLU6PDEHYDROG-RXN)
   enzyme: NADP+-dependent glucose-6-phosphate dehydrogenase, encoded by MICPUC2.E_GW1.8.105.1, E_GW1.4.967.1, FGENESH2_KG.C_30088
2. 6-phospho D-glucono-1,5-lactone + H2O => H+ + D-gluconate 6-phosphate (EC 3.1.1.31; 6PGLUCONOLACT-RXN)
   enzyme: 6-phosphogluconolactonase, encoded by FGENESH2_KG.C_80083, MICPUC2.GW1.12.246.1, E_GW1.4.246.1
3. D-gluconate 6-phosphate + NADP+ => D-ribulose 5-phosphate + CO2 + NADPH (EC 1.1.1.44; RXN-9952)
   enzyme: 6-phosphogluconate dehydrogenase, decarboxylating, encoded by GENEWISE1.C_9_T10407
[pentose phosphate pathway (non-oxidative branch)]
4. D-ribulose 5-phosphate <=> D-xylulose 5-phosphate (EC 5.1.3.1; RIBULP3EPIM-RXN)
   enzyme: ribulose-phosphate 3-epimerase, encoded by E_GW1.6.639.1, MICPUC2.PG.C_60089, MICPUC2.EUGENE.0000040492
5. D-ribulose 5-phosphate <=> D-ribose 5-phosphate (EC 5.3.1.6; RIB5PISOM-RXN)
   enzyme: ribose-5-phosphate isomerase, gene not recorded
6. D-ribose 5-phosphate + D-xylulose 5-phosphate <=> D-sedoheptulose 7-phosphate + D-glyceraldehyde 3-phosphate (EC 2.2.1.1; 1TRANSKETO-RXN)
   enzyme: transketolase, gene not recorded
   follows step 4
7. D-sedoheptulose 7-phosphate + D-glyceraldehyde 3-phosphate <=> β-D-fructofuranose 6-phosphate + D-erythrose 4-phosphate (EC 2.2.1.2; TRANSALDOL-RXN)
   enzyme: transaldolase, encoded by E_GW1.12.293.1, MICPUC2.EUGENE.0000070529
8. D-erythrose 4-phosphate + D-xylulose 5-phosphate <=> β-D-fructofuranose 6-phosphate + D-glyceraldehyde 3-phosphate (EC 2.2.1.1; 2TRANSKETO-RXN)
   enzyme: transketolase, gene not recorded

Genes (12): MICPUC2.E_GW1.8.105.1, E_GW1.4.967.1, FGENESH2_KG.C_30088, FGENESH2_KG.C_80083, MICPUC2.GW1.12.246.1, E_GW1.4.246.1, GENEWISE1.C_9_T10407, E_GW1.6.639.1, MICPUC2.PG.C_60089, MICPUC2.EUGENE.0000040492, E_GW1.12.293.1, MICPUC2.EUGENE.0000070529
